FAD biosynthesis in Halobellus salinus

Class: Cofactor biosynthesis. Proteins placed by automatic annotation (unreviewed entries).

Sub-pathway: FAD from FMN
Step 1 of 1: FAD synthase (EC 2.7.7.2). Genes: ribL (GCM10008995_20690, A0A830EHH4)
  FMN + ATP + H(+) = FAD + diphosphate [RHEA:17237]
